One subsystem of EMBL GEMs Psychroflexus salarius DSM 25661, a genome-scale metabolic model of Psychroflexus salarius DSM 25661: 11 reactions and 10 genes.
The model file names no subsystems; reactions are grouped by the subsystem or pathway that their identifiers have in BiGG, VMH, KEGG or MetaCyc, so a group may be only a fragment of its pathway.

reaction | equation | compartment | EC | gene rule | PMID
Aspartate kinase | L-Aspartate + ATP ⇌ 4-Phospho-L-aspartate + ADP | cytosol | 2.7.2.4 | WP_073193479.1 | -
Aspartate-semialdehyde dehydrogenase | L-Aspartate 4-semialdehyde + Nicotinamide adenine dinucleotide phosphate + Phosphate ⇌ 4-Phospho-L-aspartate + H+ + Nicotinamide adenine dinucleotide phosphate - reduced | cytosol | 1.2.1.11 | WP_073193137.1 | -
L-allo-threonine dehydrogenase | L-Allo-threonine + Nicotinamide adenine dinucleotide phosphate ⇌ L-2-Amino-3-oxobutanoate + H+ + Nicotinamide adenine dinucleotide phosphate - reduced | cytosol | 1.1.1.381 | WP_073191842.1 | -
Homoserine dehydrogenase (NADPH) | L-Homoserine + Nicotinamide adenine dinucleotide phosphate ⇌ L-Aspartate 4-semialdehyde + H+ + Nicotinamide adenine dinucleotide phosphate - reduced | cytosol | 1.1.1.3 | WP_083574430.1 | -
Dihydrodipicolinate synthase | L-Aspartate 4-semialdehyde + Pyruvate → 2,3-Dihydrodipicolinate + H+ + 2 H2O | cytosol | - | WP_073193015.1 | -
Dihydrodipicolinate reductase (NADPH) | 2,3-Dihydrodipicolinate + H+ + Nicotinamide adenine dinucleotide phosphate - reduced → Nicotinamide adenine dinucleotide phosphate + 2,3,4,5-Tetrahydrodipicolinate | cytosol | 1.3.1.26 | WP_073191744.1 | -
Tetrahydrodipicolinate succinylase | H2O + Succinyl-CoA + 2,3,4,5-Tetrahydrodipicolinate → Coenzyme A + N-Succinyl-2-L-amino-6-oxoheptanedioate | cytosol | 2.3.1.117 | WP_073192711.1 or WP_073193077.1 | -
Succinyldiaminopimelate transaminase | 2-Oxoglutarate + N-Succinyl-LL-2,6-diaminoheptanedioate ⇌ L-Glutamate + N-Succinyl-2-L-amino-6-oxoheptanedioate | cytosol | 2.6.1.17 | - | -
Succinyl-diaminopimelate desuccinylase | H2O + N-Succinyl-LL-2,6-diaminoheptanedioate → LL-2,6-Diaminoheptanedioate + Succinate | cytosol | 3.5.1.18 | - | -
Diaminopimelate epimerase | LL-2,6-Diaminoheptanedioate ⇌ Meso-2,6-Diaminoheptanedioate | cytosol | 5.1.1.7 | WP_073192975.1 | -
Diaminopimelate decarboxylase | Meso-2,6-Diaminoheptanedioate + H+ → CO2 + L-Lysine | cytosol | 4.1.1.20 | WP_073191531.1 | -

Subsystem: Threonine and Lysine Metabolism